Regulon: Manes.05G056100 targets
Species: Manihot esculenta
Database: PlantRegMap
Method: promoter scan with the factor's binding motif, no further support

Genes with the motif in their promoter (426):
Manes.02G145300, Manes.14G174500, Manes.01G164600, Manes.09G081600, Manes.17G092800, Manes.06G099600, Manes.03G176300, Manes.13G035300, Manes.01G096900, Manes.01G268500, Manes.10G004300, Manes.08G112300, Manes.02G220400, Manes.16G104100, Manes.02G064200, Manes.02G094000, Manes.14G105700, Manes.03G046800, Manes.06G001900, Manes.02G083700, Manes.16G024500, Manes.10G112700, Manes.08G088200, Manes.12G113100, Manes.15G072900,
Manes.07G011500, Manes.09G051600, Manes.12G022800, Manes.16G005100, Manes.12G120700, Manes.15G065600, Manes.12G130200, Manes.05G074300, Manes.11G048100, Manes.07G037700, Manes.12G096900, Manes.18G045400, Manes.17G091300, Manes.11G102600, Manes.05G155500, Manes.13G006100, Manes.12G108600, Manes.17G074500, Manes.14G022700, Manes.06G137400, Manes.16G004900, Manes.01G114400, Manes.03G034000, Manes.16G119000, Manes.14G097500,
Manes.01G017500, Manes.09G058900, Manes.16G101500, Manes.10G123300, Manes.08G084900, Manes.05G169700, Manes.16G079200, Manes.02G059400, Manes.08G106600, Manes.18G007300, Manes.10G101700, Manes.01G233500, Manes.14G141000, Manes.05G159100, Manes.15G067900, Manes.02G111400, Manes.16G045300, Manes.13G051400, Manes.08G023700, Manes.05G175100, Manes.15G187500, Manes.02G108200, Manes.08G172800, Manes.06G112200, Manes.16G104700,
Manes.02G003400, Manes.13G068900, Manes.12G124500, Manes.12G079200, Manes.10G095500, Manes.03G169300, Manes.08G094900, Manes.15G139500, Manes.10G111700, Manes.06G093300, Manes.01G103400, Manes.07G035000, Manes.18G140100, Manes.17G028200, Manes.01G099400, Manes.04G013100, Manes.05G085000, Manes.14G076700, Manes.15G144400, Manes.05G104200, Manes.10G134400, Manes.03G067800, Manes.08G051900, Manes.03G061100, Manes.01G060000,
Manes.08G151300, Manes.13G046900, Manes.09G161100, Manes.15G132600, Manes.13G015500, Manes.06G048100, Manes.07G091900, Manes.06G162900, Manes.09G034400, Manes.12G153300, Manes.03G026900, Manes.05G031400, Manes.09G025400, Manes.01G160300, Manes.14G072300, Manes.13G143300, Manes.18G063600, Manes.08G045800, Manes.08G012000, Manes.04G100200, Manes.12G142800, Manes.04G152300, Manes.02G166400, Manes.S108500, Manes.02G205800,
Manes.16G106600, Manes.01G070200, Manes.03G150200, Manes.02G022900, Manes.04G165800, Manes.18G144300, Manes.13G103100, Manes.02G171100, Manes.03G134100, Manes.04G058800, Manes.12G074000, Manes.03G192900, Manes.01G047800, Manes.01G153900, Manes.16G017800, Manes.S016400, Manes.16G125800, Manes.04G156800, Manes.02G054500, Manes.11G000600, Manes.15G001300, Manes.08G081700, Manes.18G106800, Manes.12G121500, Manes.02G007500,
Manes.06G164500, Manes.13G135000, Manes.03G026800, Manes.11G018600, Manes.10G087000, Manes.01G192500, Manes.05G004800, Manes.03G201200, Manes.02G067200, Manes.05G125300, Manes.14G172900, Manes.01G080300, Manes.10G132600, Manes.11G139700, Manes.14G111300, Manes.08G009800, Manes.16G025500, Manes.10G053100, Manes.04G020000, Manes.17G037300, Manes.05G045200, Manes.03G029900, Manes.01G077500, Manes.03G134200, Manes.07G103800,
Manes.01G071700, Manes.09G108000, Manes.15G101500, Manes.18G048600, Manes.04G055100, Manes.02G080900, Manes.12G108800, Manes.18G125400, Manes.16G112200, Manes.02G038500, Manes.13G149100, Manes.02G071400, Manes.08G012900, Manes.17G118900, Manes.08G001000, Manes.15G155500, Manes.10G120400, Manes.10G141800, Manes.03G147100, Manes.16G122100, Manes.06G119000, Manes.08G059300, Manes.14G093600, Manes.06G035300, Manes.10G098700,
Manes.15G104900, Manes.09G090500, Manes.11G067800, Manes.09G012600, Manes.10G029600, Manes.15G132000, Manes.02G115400, Manes.08G141800, Manes.11G036100, Manes.05G136800, Manes.12G132800, Manes.05G114700, Manes.15G028000, Manes.06G073400, Manes.16G100100, Manes.02G038600, Manes.15G033300, Manes.16G104300, Manes.02G047000, Manes.08G140100, Manes.14G097400, Manes.06G068100, Manes.05G008400, Manes.13G124300, Manes.16G101800,
Manes.09G082900, Manes.04G014700, Manes.S079700, Manes.S089000, Manes.17G097400, Manes.09G180600, Manes.14G053000, Manes.17G086300, Manes.05G194100, Manes.S105800, Manes.05G133200, Manes.05G146600, Manes.04G075700, Manes.02G040100, Manes.18G004000, Manes.05G038800, Manes.06G166500, Manes.12G113200, Manes.02G179400, Manes.10G134300, Manes.16G126700, Manes.07G016000, Manes.08G011700, Manes.05G196300, Manes.16G052600,
Manes.13G152500, Manes.14G103200, Manes.09G027900, Manes.02G227100, Manes.13G151100, Manes.05G025000, Manes.03G183500, Manes.18G074100, Manes.17G050400, Manes.08G134800, Manes.11G075800, Manes.11G083300, Manes.04G033200, Manes.17G118800, Manes.01G131700, Manes.18G006500, Manes.03G026200, Manes.05G207200, Manes.08G053000, Manes.09G072000, Manes.06G142200, Manes.08G007500, Manes.01G003800, Manes.04G130900, Manes.06G045700,
Manes.10G055500, Manes.18G127300, Manes.11G132100, Manes.02G215400, Manes.02G094100, Manes.12G012000, Manes.07G085800, Manes.02G048500, Manes.13G100900, Manes.01G169400, Manes.12G088800, Manes.13G141000, Manes.18G090600, Manes.11G037600, Manes.18G012200, Manes.07G067500, Manes.18G066500, Manes.11G092200, Manes.02G056300, Manes.09G108300, Manes.08G088700, Manes.09G058700, Manes.08G126900, Manes.01G069500, Manes.17G006300,
Manes.07G036600, Manes.17G052300, Manes.13G096300, Manes.16G105800, Manes.04G049100, Manes.01G241500, Manes.01G092300, Manes.05G182600, Manes.09G032600, Manes.18G010400, Manes.13G140500, Manes.09G057000, Manes.05G124500, Manes.01G032400, Manes.09G005600, Manes.03G141600, Manes.08G072800, Manes.15G012700, Manes.11G091300, Manes.16G119100, Manes.09G000100, Manes.S006800, Manes.01G134700, Manes.12G022700, Manes.02G002100,
Manes.09G062000, Manes.17G106200, Manes.09G150400, Manes.03G104300, Manes.11G062400, Manes.11G069000, Manes.08G133100, Manes.16G134300, Manes.01G211200, Manes.17G102700, Manes.15G193100, Manes.10G082900, Manes.01G016200, Manes.07G041800, Manes.01G152500, Manes.14G095100, Manes.16G125100, Manes.18G052200, Manes.11G001500, Manes.04G047700, Manes.09G032500, Manes.17G066500, Manes.13G042500, Manes.16G120200, Manes.07G033200,
Manes.12G079400, Manes.07G077000, Manes.10G025200, Manes.13G153300, Manes.12G029700, Manes.13G046800, Manes.15G143400, Manes.06G162800, Manes.03G026100, Manes.06G071700, Manes.17G108300, Manes.09G057500, Manes.02G088600, Manes.06G155300, Manes.09G127500, Manes.02G087600, Manes.03G010600, Manes.15G093600, Manes.04G120600, Manes.13G021100, Manes.08G163000, Manes.11G059000, Manes.02G075400, Manes.15G185900, Manes.09G095200,
Manes.08G160900, Manes.10G024800, Manes.06G158000, Manes.04G002600, Manes.06G176700, Manes.14G072100, Manes.17G093200, Manes.15G080000, Manes.13G132500, Manes.01G037600, Manes.18G136500, Manes.12G020300, Manes.14G128400, Manes.05G127200, Manes.03G062000, Manes.09G062200, Manes.13G147000, Manes.05G031900, Manes.10G134200, Manes.05G041000, Manes.11G058100, Manes.14G015300, Manes.01G179900, Manes.09G158500, Manes.03G029300,
Manes.18G057500, Manes.02G209000, Manes.S105200, Manes.07G113600, Manes.03G034200, Manes.S098100, Manes.13G107500, Manes.07G100000, Manes.02G060300, Manes.10G133700, Manes.18G121900, Manes.10G153500, Manes.05G147500, Manes.01G133800, Manes.01G114300, Manes.06G166600, Manes.05G123100, Manes.14G009500, Manes.05G098800, Manes.09G093300, Manes.02G080000, Manes.08G117400, Manes.18G007900, Manes.11G037400, Manes.10G132200,
Manes.16G025400
